Purine metabolism - Rhodothermaceae bacterium RA
KEGG pathway rbar00230
Organism: Rhodothermaceae bacterium RA (Prokaryotes > Bacteria > Rhodothermota > unclassified Rhodothermaceae)
Genes are placed on KEGG's reference pathway by orthology. The organism may not use every step.
Class: Metabolism > Nucleotide metabolism

## De novo purine biosynthesis, PRPP + glutamine => IMP (module M00048, complete in this genome)
(1) 5-Phospho-alpha-D-ribose 1-diphosphate + L-Glutamine => 5-Phosphoribosylamine. 5-Phosphoribosylamine + Diphosphate + L-Glutamate <=> L-Glutamine + 5-Phospho-alpha-D-ribose 1-diphosphate + H2O (R01072, EC 2.4.2.14). Catalysed by amidophosphoribosyltransferase: AWN76_001180.
(2) 5-Phosphoribosylamine => 5'-Phosphoribosylglycinamide. ATP + 5-Phosphoribosylamine + Glycine <=> ADP + Orthophosphate + 5'-Phosphoribosylglycinamide (R04144, EC 6.3.4.13). Catalysed by phosphoribosylamine---glycine ligase: AWN76_003545.
(3) 5'-Phosphoribosylglycinamide => 5'-Phosphoribosyl-N-formylglycinamide. 10-Formyltetrahydrofolate + 5'-Phosphoribosylglycinamide <=> Tetrahydrofolate + 5'-Phosphoribosyl-N-formylglycinamide (R04325, EC 2.1.2.2). Catalysed by phosphoribosylglycinamide formyltransferase 1: AWN76_003985.
(4) 5'-Phosphoribosyl-N-formylglycinamide => 2-(Formamido)-N1-(5'-phosphoribosyl)acetamidine. ATP + 5'-Phosphoribosyl-N-formylglycinamide + L-Glutamine + H2O <=> ADP + Orthophosphate + 2-(Formamido)-N1-(5'-phosphoribosyl)acetamidine + L-Glutamate (R04463, EC 6.3.5.3). Catalysed by phosphoribosylformylglycinamidine synthase subunit PurS: AWN76_000390; phosphoribosylformylglycinamidine synthase subunit PurQ / glutaminase: AWN76_008560; phosphoribosylformylglycinamidine synthase subunit PurL: AWN76_011865.
(5) 2-(Formamido)-N1-(5'-phosphoribosyl)acetamidine => Aminoimidazole ribotide. ATP + 2-(Formamido)-N1-(5'-phosphoribosyl)acetamidine <=> ADP + Orthophosphate + Aminoimidazole ribotide (R04208, EC 6.3.3.1). Catalysed by phosphoribosylformylglycinamidine cyclo-ligase: AWN76_002700.
(6) Aminoimidazole ribotide => 5-Carboxyamino-1-(5-phospho-D-ribosyl)imidazole. ATP + Aminoimidazole ribotide + HCO3- <=> ADP + Orthophosphate + 5-Carboxyamino-1-(5-phospho-D-ribosyl)imidazole (R07404, EC 6.3.4.18). Catalysed by 5-(carboxyamino)imidazole ribonucleotide synthase: AWN76_000170.
(7) 5-Carboxyamino-1-(5-phospho-D-ribosyl)imidazole <=> 1-(5-Phospho-D-ribosyl)-5-amino-4-imidazolecarboxylate (R07405, EC 5.4.99.18). Catalysed by 5-(carboxyamino)imidazole ribonucleotide mutase: AWN76_000165.
(8) 1-(5-Phospho-D-ribosyl)-5-amino-4-imidazolecarboxylate <=> 1-(5'-Phosphoribosyl)-5-amino-4-(N-succinocarboxamide)-imidazole. ATP + 1-(5-Phospho-D-ribosyl)-5-amino-4-imidazolecarboxylate + L-Aspartate <=> ADP + Orthophosphate + 1-(5'-Phosphoribosyl)-5-amino-4-(N-succinocarboxamide)-imidazole (R04591, EC 6.3.2.6). Catalysed by phosphoribosylaminoimidazole-succinocarboxamide synthase: AWN76_003450.
(9) 1-(5'-Phosphoribosyl)-5-amino-4-(N-succinocarboxamide)-imidazole <=> 1-(5'-Phosphoribosyl)-5-amino-4-imidazolecarboxamide. 1-(5'-Phosphoribosyl)-5-amino-4-(N-succinocarboxamide)-imidazole <=> Fumarate + 1-(5'-Phosphoribosyl)-5-amino-4-imidazolecarboxamide (R04559, EC 4.3.2.2). Catalysed by adenylosuccinate lyase: AWN76_012205.
(10) 1-(5'-Phosphoribosyl)-5-amino-4-imidazolecarboxamide => 1-(5'-Phosphoribosyl)-5-formamido-4-imidazolecarboxamide. 10-Formyltetrahydrofolate + 1-(5'-Phosphoribosyl)-5-amino-4-imidazolecarboxamide <=> Tetrahydrofolate + 1-(5'-Phosphoribosyl)-5-formamido-4-imidazolecarboxamide (R04560, EC 2.1.2.3). Catalysed by phosphoribosylaminoimidazolecarboxamide formyltransferase / IMP cyclohydrolase: AWN76_003990.
(11) 1-(5'-Phosphoribosyl)-5-formamido-4-imidazolecarboxamide <=> IMP. IMP + H2O <=> 1-(5'-Phosphoribosyl)-5-formamido-4-imidazolecarboxamide (R01127, EC 3.5.4.10). Catalysed by phosphoribosylaminoimidazolecarboxamide formyltransferase / IMP cyclohydrolase: AWN76_003990.

## Guanine ribonucleotide biosynthesis, IMP => GDP,GTP (module M00050, complete in this genome)
(1) IMP => Xanthosine 5'-phosphate. IMP + NAD+ + H2O <=> Xanthosine 5'-phosphate + NADH + H+ (R01130, EC 1.1.1.205). Catalysed by IMP dehydrogenase: AWN76_003375.
(2) Xanthosine 5'-phosphate => GMP. ATP + Xanthosine 5'-phosphate + Ammonia <=> AMP + Diphosphate + GMP (R01230, EC 6.3.5.2). Catalysed by GMP synthase (glutamine-hydrolysing): AWN76_005270, AWN76_007660. Alternatively: ATP + Xanthosine 5'-phosphate + L-Glutamine + H2O <=> AMP + Diphosphate + GMP + L-Glutamate (R01231, EC 6.3.5.2). Catalysed by GMP synthase (glutamine-hydrolysing): AWN76_005270, AWN76_007660.
(3) GMP <=> GDP. ATP + GMP <=> ADP + GDP (R00332, EC 2.7.4.8). Catalysed by guanylate kinase: AWN76_012145.
(4) GDP <=> GTP. ATP + GDP <=> ADP + GTP (R00330, EC 2.7.4.6). Catalysed by nucleoside-diphosphate kinase: AWN76_017970.

## Adenine ribonucleotide biosynthesis, IMP => ADP,ATP (module M00049, complete in this genome)
(1) IMP => N6-(1,2-Dicarboxyethyl)-AMP. GTP + IMP + L-Aspartate <=> GDP + Orthophosphate + N6-(1,2-Dicarboxyethyl)-AMP (R01135, EC 6.3.4.4). Catalysed by adenylosuccinate synthase: AWN76_006825.
(2) N6-(1,2-Dicarboxyethyl)-AMP => AMP. N6-(1,2-Dicarboxyethyl)-AMP <=> Fumarate + AMP (R01083, EC 4.3.2.2). Catalysed by adenylosuccinate lyase: AWN76_012205.
(3) AMP <=> ADP. ATP + AMP <=> 2 ADP (R00127, EC 2.7.4.3). Catalysed by adenylate kinase: AWN76_005205, AWN76_006180.
(4) ADP <=> ATP. ATP + NDP <=> ADP + Nucleoside triphosphate (R00331, EC 2.7.4.6). Catalysed by nucleoside-diphosphate kinase: AWN76_017970.

## Deoxyribonucleotide biosynthesis, ADP/GDP/CDP/UDP => dATP/dGTP/dCTP/dUTP (module M00053, complete in this genome)
(1) ADP => dADP. dADP + Thioredoxin disulfide + H2O <=> Thioredoxin + ADP (R02017, EC 1.17.4.1). Catalysed by ribonucleoside-diphosphate reductase alpha chain: AWN76_013210, AWN76_002735; ribonucleoside-diphosphate reductase beta chain: AWN76_002740.
(2) dADP <=> dATP. ATP + dADP <=> ADP + dATP (R01137, EC 2.7.4.6). Catalysed by nucleoside-diphosphate kinase: AWN76_017970.
(3) New starting compound: GDP => dGDP. dGDP + Thioredoxin disulfide + H2O <=> GDP + Thioredoxin (R02019, EC 1.17.4.1). Catalysed by ribonucleoside-diphosphate reductase alpha chain: AWN76_013210, AWN76_002735; ribonucleoside-diphosphate reductase beta chain: AWN76_002740.
(4) dGDP <=> dGTP. ATP + dGDP <=> ADP + dGTP (R01857, EC 2.7.4.6). Catalysed by nucleoside-diphosphate kinase: AWN76_017970.
(5) New starting compound: CDP => dCDP. dCDP + Thioredoxin disulfide + H2O <=> Thioredoxin + CDP (R02024, EC 1.17.4.1). Catalysed by ribonucleoside-diphosphate reductase alpha chain: AWN76_013210, AWN76_002735; ribonucleoside-diphosphate reductase beta chain: AWN76_002740.
(6) dCDP => dCTP. ATP + dCDP <=> ADP + dCTP (R02326, EC 2.7.4.6). Catalysed by nucleoside-diphosphate kinase: AWN76_017970.
(7) New starting compound: UDP => dUDP. dUDP + Thioredoxin disulfide + H2O <=> Thioredoxin + UDP (R02018, EC 1.17.4.1). Catalysed by ribonucleoside-diphosphate reductase alpha chain: AWN76_013210, AWN76_002735; ribonucleoside-diphosphate reductase beta chain: AWN76_002740.
(8) dUDP => dUTP. ATP + dUDP <=> ADP + dUTP (R02331, EC 2.7.4.6). Catalysed by nucleoside-diphosphate kinase: AWN76_017970.

## Adenine ribonucleotide degradation, AMP => Urate (module M00958, partly present)
(1) AMP => IMP. Reaction R00181. No gene is listed for this step.
(2) IMP => Inosine. IMP + H2O <=> Inosine + Orthophosphate (R01126, EC 3.1.3.5). Catalysed by 5'-nucleotidase: AWN76_015240; 5'/3'-nucleotidase: AWN76_002190.
(3) From the substrate of step 1: AMP => Adenosine. AMP + H2O <=> Adenosine + Orthophosphate (R00183, EC 3.1.3.5). Catalysed by 5'-nucleotidase: AWN76_015240; 5'/3'-nucleotidase: AWN76_002190.
(4) Adenosine => Inosine. Adenosine + H2O <=> Inosine + Ammonia (R01560, EC 3.5.4.4). Catalysed by adenosine deaminase: AWN76_009530; purine-nucleoside/S-methyl-5'-thioadenosine phosphorylase / adenosine deaminase: AWN76_013250.
(5) Inosine <=> Hypoxanthine. Inosine + Orthophosphate <=> Hypoxanthine + alpha-D-Ribose 1-phosphate (R01863, EC 2.4.2.1). Catalysed by purine-nucleoside phosphorylase: AWN76_018505, AWN76_016745; purine-nucleoside/S-methyl-5'-thioadenosine phosphorylase / adenosine deaminase: AWN76_013250.
(6) Hypoxanthine => Xanthine. Reaction R01768 or R01769. No gene is listed for this step.
(7) Xanthine => Urate. Reaction R02103 or R02107. No gene is listed for this step.

## Guanine ribonucleotide degradation, GMP => Urate (module M00959, partly present)
(1) GMP => Guanosine. GMP + H2O <=> Guanosine + Orthophosphate (R01227, EC 3.1.3.5). Catalysed by 5'-nucleotidase: AWN76_015240; 5'/3'-nucleotidase: AWN76_002190.
(2) Guanosine <=> Guanine. Guanosine + Orthophosphate <=> Guanine + alpha-D-Ribose 1-phosphate (R02147, EC 2.4.2.1). Catalysed by purine-nucleoside phosphorylase: AWN76_018505, AWN76_016745; purine-nucleoside/S-methyl-5'-thioadenosine phosphorylase / adenosine deaminase: AWN76_013250.
(3) Guanine => Xanthine. Guanine + H2O <=> Xanthine + Ammonia (R01676, EC 3.5.4.3). Catalysed by guanine deaminase: AWN76_008745.
(4) Xanthine => Urate. Reaction R02103 or R02107. No gene is listed for this step.

## Further reactions
- D-Ribose 5-phosphate => 5-Phospho-alpha-D-ribose 1-diphosphate. ATP + D-Ribose 5-phosphate <=> AMP + 5-Phospho-alpha-D-ribose 1-diphosphate (R01049, EC 2.7.6.1). Catalysed by ribose-phosphate pyrophosphokinase: AWN76_008645.
- 1-(5'-Phosphoribosyl)-5-amino-4-imidazolecarboxamide <=> 5-Amino-4-imidazolecarboxyamide. 1-(5'-Phosphoribosyl)-5-amino-4-imidazolecarboxamide + Diphosphate <=> 5-Amino-4-imidazolecarboxyamide + 5-Phospho-alpha-D-ribose 1-diphosphate (R04378, EC 2.4.2.7). Catalysed by adenine phosphoribosyltransferase: AWN76_005685.
- Hypoxanthine => IMP. IMP + Diphosphate <=> Hypoxanthine + 5-Phospho-alpha-D-ribose 1-diphosphate (R01132, EC 2.4.2.8). Catalysed by hypoxanthine phosphoribosyltransferase: AWN76_005585.
- Adenine <=> Deoxyadenosine. Deoxyadenosine + Orthophosphate <=> Adenine + 2-Deoxy-D-ribose 1-phosphate (R02557, EC 2.4.2.1). Catalysed by purine-nucleoside phosphorylase: AWN76_018505, AWN76_016745.
- Deoxyadenosine => dAMP. ATP + Deoxyadenosine <=> ADP + dAMP (R02089, EC 2.7.1.76). Catalysed by deoxyadenosine/deoxycytidine kinase: AWN76_009055.
- dAMP <=> dADP. ATP + dAMP <=> ADP + dADP (R01547, EC 2.7.4.3). Catalysed by adenylate kinase: AWN76_005205, AWN76_006180.
- dAMP <=> Deoxyadenosine. dAMP + H2O <=> Deoxyadenosine + Orthophosphate (R02088, EC 3.1.3.5). Catalysed by 5'-nucleotidase: AWN76_015240; 5'/3'-nucleotidase: AWN76_002190.
- Deoxyadenosine => Deoxyinosine. Deoxyadenosine + H2O <=> Deoxyinosine + Ammonia (R02556, EC 3.5.4.4). Catalysed by adenosine deaminase: AWN76_009530.
- Deoxyinosine <=> Hypoxanthine. Deoxyinosine + Orthophosphate <=> Hypoxanthine + 2-Deoxy-D-ribose 1-phosphate (R02748, EC 2.4.2.1). Catalysed by purine-nucleoside phosphorylase: AWN76_018505, AWN76_016745.
- AMP <=> Adenine. AMP + Diphosphate <=> Adenine + 5-Phospho-alpha-D-ribose 1-diphosphate (R00190, EC 2.4.2.7). Catalysed by adenine phosphoribosyltransferase: AWN76_005685.
- Adenosine <=> Adenine. Adenosine + Orthophosphate <=> Adenine + alpha-D-Ribose 1-phosphate (R01561, EC 2.4.2.1). Catalysed by purine-nucleoside phosphorylase: AWN76_018505, AWN76_016745; purine-nucleoside/S-methyl-5'-thioadenosine phosphorylase / adenosine deaminase: AWN76_013250.
- Xanthine => Xanthosine 5'-phosphate. Xanthosine 5'-phosphate + Diphosphate <=> Xanthine + 5-Phospho-alpha-D-ribose 1-diphosphate (R02142, EC 2.4.2.8). Catalysed by hypoxanthine phosphoribosyltransferase: AWN76_005585.
- Xanthosine 5'-phosphate => Xanthosine. Xanthosine 5'-phosphate + H2O <=> Xanthosine + Orthophosphate (R02719, EC 3.1.3.5). Catalysed by 5'-nucleotidase: AWN76_015240; 5'/3'-nucleotidase: AWN76_002190.
- Xanthosine <=> Xanthine. Xanthosine + Orthophosphate <=> Xanthine + alpha-D-Ribose 1-phosphate (R02297, EC 2.4.2.1). Catalysed by purine-nucleoside phosphorylase: AWN76_018505, AWN76_016745.
- ADP => P1,P4-Bis(5'-adenosyl)tetraphosphate. ADP + ATP <=> Orthophosphate + P1,P4-Bis(5'-adenosyl)tetraphosphate (R00126, EC 2.7.7.53). Catalysed by ATP adenylyltransferase: AWN76_004910.
- ATP => 3',5'-Cyclic AMP. ATP <=> 3',5'-Cyclic AMP + Diphosphate (R00089, EC 4.6.1.1). Catalysed by adenylate cyclase, class 2: AWN76_006990.
- Guanine => GMP. GMP + Diphosphate <=> Guanine + 5-Phospho-alpha-D-ribose 1-diphosphate (R01229, EC 2.4.2.8). Catalysed by hypoxanthine phosphoribosyltransferase: AWN76_005585.
- dGTP => dGMP. dGTP + H2O <=> dGMP + Diphosphate (R01855, EC 3.6.1.-). Catalysed by XTP/dITP diphosphohydrolase: AWN76_009970.
- dGMP <=> Deoxyguanosine. dGMP + H2O <=> Deoxyguanosine + Orthophosphate (R01968, EC 3.1.3.5). Catalysed by 5'-nucleotidase: AWN76_015240; 5'/3'-nucleotidase: AWN76_002190.
- dGMP <=> dGDP. ATP + dGMP <=> ADP + dGDP (R02090, EC 2.7.4.8). Catalysed by guanylate kinase: AWN76_012145.
- N6-Succino-2-amino-2'-deoxyadenylate => dZMP. N6-Succino-2-amino-2'-deoxyadenylate <=> dZMP + Fumarate (R12851, EC 4.3.2.2). Catalysed by adenylosuccinate lyase: AWN76_012205.
- dZMP => dZDP. dZMP + ATP <=> dZDP + ADP (R12852, EC 2.7.4.8). Catalysed by guanylate kinase: AWN76_012145.
- dZDP => dZTP. dZDP + ATP <=> dZTP + ADP (R12853, EC 2.7.4.6). Catalysed by nucleoside-diphosphate kinase: AWN76_017970.
- Deoxyguanosine <=> Guanine. Deoxyguanosine + Orthophosphate <=> Guanine + 2-Deoxy-D-ribose 1-phosphate (R01969, EC 2.4.2.1). Catalysed by purine-nucleoside phosphorylase: AWN76_018505, AWN76_016745.
- dGTP => Deoxyguanosine. dGTP + H2O <=> Deoxyguanosine + Triphosphate (R01856, EC 3.1.5.1). Catalysed by dGTPase: AWN76_011315.
- GTP => Guanosine 3'-diphosphate 5'-triphosphate. ATP + GTP <=> AMP + Guanosine 3'-diphosphate 5'-triphosphate (R00429, EC 2.7.6.5). Catalysed by GTP diphosphokinase / guanosine-3',5'-bis(diphosphate) 3'-diphosphatase: AWN76_000595.
- Guanosine 3'-diphosphate 5'-triphosphate <=> Guanosine 3',5'-bis(diphosphate). Guanosine 3'-diphosphate 5'-triphosphate + H2O <=> Guanosine 3',5'-bis(diphosphate) + Orthophosphate (R03409, EC 3.6.1.11, 3.6.1.40). Catalysed by exopolyphosphatase / guanosine-5'-triphosphate,3'-diphosphate pyrophosphatase: AWN76_008860, AWN76_007810.
- Guanosine 3',5'-bis(diphosphate) <=> GDP. Guanosine 3',5'-bis(diphosphate) + H2O <=> GDP + Diphosphate (R00336, EC 3.1.7.2). Catalysed by GTP diphosphokinase / guanosine-3',5'-bis(diphosphate) 3'-diphosphatase: AWN76_000595.
- GTP => 3',5'-Cyclic GMP. GTP <=> 3',5'-Cyclic GMP + Diphosphate (R00434, EC 4.6.1.1). Catalysed by adenylate cyclase, class 2: AWN76_006990.
- IDP <=> ITP. ATP + IDP <=> ADP + ITP (R00722, EC 2.7.4.6). Catalysed by nucleoside-diphosphate kinase: AWN76_017970.
- ITP => IMP. ITP + H2O <=> IMP + Diphosphate (R00720, EC 3.6.1.66). Catalysed by XTP/dITP diphosphohydrolase: AWN76_009970.
- ADP-ribose => D-Ribose 5-phosphate. ADP-ribose + H2O <=> AMP + D-Ribose 5-phosphate (R01054, EC 3.6.1.13, 3.6.1.-). Catalysed by ADP-ribose diphosphatase: AWN76_000870.
- alpha-D-Ribose 1-phosphate <=> D-Ribose 5-phosphate (R01057, EC 5.4.2.2, 5.4.2.7). Catalysed by phosphoglucomutase: AWN76_018330; phosphopentomutase: AWN76_010875.
- XTP => Xanthosine 5'-phosphate. XTP + H2O <=> Xanthosine 5'-phosphate + Diphosphate (R02720, EC 3.6.1.66). Catalysed by XTP/dITP diphosphohydrolase: AWN76_009970.
- dIDP <=> dITP. ATP + dIDP <=> ADP + dITP (R03530, EC 2.7.4.6). Catalysed by nucleoside-diphosphate kinase: AWN76_017970.
- dITP => 2'-Deoxyinosine 5'-phosphate. dITP + H2O <=> 2'-Deoxyinosine 5'-phosphate + Diphosphate (R03531, EC 3.6.1.66). Catalysed by XTP/dITP diphosphohydrolase: AWN76_009970.
- 3'-AMP => Adenosine. 3'-AMP + H2O <=> Adenosine + Orthophosphate (R01562, EC 3.1.3.6). Catalysed by 5'/3'-nucleotidase: AWN76_002190.
- Guanosine 3'-phosphate => Guanosine. Guanosine 3'-phosphate + H2O <=> Guanosine + Orthophosphate (R02148, EC 3.1.3.6). Catalysed by 5'/3'-nucleotidase: AWN76_002190.
- Sulfate => Adenylyl sulfate. ATP + Sulfate <=> Diphosphate + Adenylyl sulfate (R00529, EC 2.7.7.4). Catalysed by sulfate adenylyltransferase: AWN76_000950.
- Adenylyl sulfate => P1,P4-Bis(5'-adenosyl)tetraphosphate. Adenylyl sulfate + ATP <=> Sulfate + P1,P4-Bis(5'-adenosyl)tetraphosphate (R01618, EC 2.7.7.53). Catalysed by ATP adenylyltransferase: AWN76_004910.

## Modules complete in this genome
- De novo purine biosynthesis, PRPP + glutamine => IMP (M00048)
- Adenine ribonucleotide biosynthesis, IMP => ADP,ATP (M00049)
- Guanine ribonucleotide biosynthesis, IMP => GDP,GTP (M00050)
- Deoxyribonucleotide biosynthesis, ADP/GDP/CDP/UDP => dATP/dGTP/dCTP/dUTP (M00053)
- PRPP biosynthesis, ribose-5P => PRPP (M00005)
